Organism: Caballeronia arvi. Proteins placed by automatic annotation (unreviewed entries).

Member: glucosamine-1-phosphate N-acetyltransferase (EC 2.3.1.157); UDP-N-acetylglucosamine diphosphorylase (EC 2.7.7.23). Genes: glmU (AWB74_06325, A0A158KPU1)
  alpha-D-glucosamine 1-phosphate + acetyl-CoA = N-acetyl-alpha-D-glucosamine 1-phosphate + CoA + H(+) [RHEA:13725]
  N-acetyl-alpha-D-glucosamine 1-phosphate + UTP + H(+) = UDP-N-acetyl-alpha-D-glucosamine + diphosphate [RHEA:13509]
Member: UDP-3-O-(3-hydroxymyristoyl)glucosamine N-acyltransferase (EC 2.3.1.191). Genes: lpxD (AWB74_04372, A0A158JUQ8)
  a UDP-3-O-[(3R)-3-hydroxyacyl]-alpha-D-glucosamine + a (3R)-hydroxyacyl-[ACP] = a UDP-2-N,3-O-bis[(3R)-3-hydroxyacyl]-alpha-D-glucosamine + holo-[ACP] + H(+) [RHEA:53836]
Member: lipid-A-disaccharide synthase (EC 2.4.1.182). Genes: lpxB (AWB74_04369, A0A158JWH3)
  a lipid X + a UDP-2-N,3-O-bis[(3R)-3-hydroxyacyl]-alpha-D-glucosamine = a lipid A disaccharide + UDP + H(+) [RHEA:67828]

Pathway: LPS lipid A biosynthesis (bacterial outer membrane biogenesis) in Caballeronia arvi.
